2-deoxy-D-ribose 1-phosphate degradation in Ureibacillus yapensis

Class: Carbohydrate degradation. Proteins placed by automatic annotation (unreviewed entries).

Sub-pathway: D-glyceraldehyde 3-phosphate and acetaldehyde from 2-deoxy-alpha-D-ribose 1-phosphate
Step 2 of 2: deoxyribose-phosphate aldolase (EC 4.1.2.4). Genes: deoC (D1B33_06810, A0A396SB42)
  2-deoxy-D-ribose 5-phosphate = D-glyceraldehyde 3-phosphate + acetaldehyde [RHEA:12821]
